Organism: Medicago truncatula
Source: MapMan bin assignment (PLAZA 5.0)

Genes assigned to this bin (1):
- Medtr1g072640

MapMan bin: Protein biosynthesis > organelle machinery > plastidial ribosome > plastidial ribosome-associated proteins > ribosome biogenesis factor (PAC)
Identifier: 17.7.2.3.2
Parent bin: Protein biosynthesis > organelle machinery > plastidial ribosome > plastidial ribosome-associated proteins
